chlorophyll a degradation II

Organism: Mimulus guttatus
Source: MguttatusCyc enzyme list, placed on PMN pathways by enzyme name (computationally predicted pathway/genome database)

Steps:
1. chlorophyll a + 3 H+ => pheophytin a + Mg2+ (EC 4.99.1.10; RXN-8378)
   enzyme: magnesium dechelatase, encoded by Migut.C01085
2. pheophytin a + H2O => pheophorbide a + phytol + 2 H+ (EC 3.1.1.14; RXN-8357)
   enzyme: Chlorophyllase, encoded by Migut.D00581, Migut.O00579, Migut.G00380
   enzyme: pheophytinase a, encoded by Migut.C01319, Migut.B01255, Migut.N01808, Migut.H02536, Migut.G01135, Migut.F00452
3. pheophorbide a + dioxygen + 2 reduced ferredoxin [iron-sulfur] cluster + 2 H+ => epoxypheophorbide a + H2O + 2 oxidized ferredoxin [iron-sulfur] cluster (RXN-17252)
   enzyme: pheophorbide a oxygenase, encoded by Migut.D02297, Migut.A00391, Migut.D02539, Migut.D02549
4. epoxypheophorbide a + H2O => red chlorophyll catabolite (RXN-17253; spontaneous)
5. red chlorophyll catabolite + 2 reduced ferredoxin [iron-sulfur] cluster + 2 H+ => primary fluorescent chlorophyll catabolite + 2 oxidized ferredoxin [iron-sulfur] cluster (EC 1.3.7.12; RXN-7741)
   enzyme: red chlorophyll catabolite reductase, encoded by Migut.H00434

Genes (15): Migut.C01085, Migut.D00581, Migut.C01319, Migut.B01255, Migut.O00579, Migut.N01808, Migut.H02536, Migut.G01135, Migut.G00380, Migut.F00452, Migut.D02297, Migut.A00391, Migut.D02539, Migut.D02549, Migut.H00434

Identifier: PWY-6927
Pathway class: Chlorophyll a Degradation
Linked pathways: chlorophyll a -> chlorophyll cycle
Evidence in the reference record: computational

Summary (from the reference record of this pathway):
General Background Chlorophyll degradation, corresponding to the loss of green color, is an integral part of leaf senescence and fruit ripening [PMID 16113212, 15012204, 10767575, 12675736]. Chlorophyll degradation may follow one of two routes, likely depending on the physiogical context in which it occurs. This pathway, chlorophyll a degradation II, begins in the chloroplast and may be the primary route for chlorophyll degradation in senescing leaves in Arabidopsis thaliana col and other species, such as broccoli (Brassica oleracea) [PMID 19304936, 20727617]. Meanwhile, the chlorophyll a degradation I pathway may be cytosolic and may operate during fruit senescence and in response to pathogens and wounding [PMID 15598807, 18633118]. Both of these pathways appear to lead to the production of a colourless, blue-fluorescing intermediate (primary fluorescent chlorophyll catabolite or pFCC) via the formation of a red chlorophyll catabolite (RCC). Following export of pFCC from the chloroplast, the final steps of chlorophyll catabolism are species-specific and involve a diversity of modifications of pFCC before the catabolites are finally stored in the vacuole in the form of a nonfluorescent chlorophyll catabolite, or NCCs [PMID 15012204, 16448336]. NCCs share a common tetrapyrrolic skeleton with an oxygenolytically opened porphyrin macrocycle, with peripheral, species-specific modification at several side chains within different NCCs. The final conversion of modified FCCs to NCCs is a non-enzymatic reaction catalyzed by the acidic vacuolar pH. About This Pathway In this route of chlorophyll degradation, the magnesium is removed from chlorophyll a prior to the dephytylation step. The first enzyme in this pathway has not been discovered to date, but the pheophyinase (PPH) enzyme catalyzing the second reaction in Arabidopsis thaliana col has been identified and characterized [PMID 19304936]. Evidence for this alternative route was collected after it was observed that the two chlorophyllases that catalyze the first step of the chlorophyll a degradation I variant pathway are not required for chlorophyll breakdown during leaf senescence in Arabidopsis thaliana col [PMID 17996203]. It was also noted that PPH transcript levels are upregulated in senescing Arabidopsis leaves [PMID 19304936]. The next two steps, which are shared by both variant pathways, are decisive in the loss of green colour. The ring-opening of, and production of the first identifiable colourless product pFCC from pheophorbide a requires two proteins from gerontoplasts membranes and stroma. Opening of the ring through oxygenolysis of pheophorbide a is catalyzed by the membrane-localized, nonheme iron-containing monooxygenase, pheophorbide a oxygenase (PaO) which yields red bilin RCC. This compound is channeled to RCCR which further reduces it to form pFCC. Both enzymes use reduced ferredoxin as immediate electron donor [PMID 15012204].
